Carbohydrate metabolism > oxidative pentose phosphate pathway > oxidative phase > 6-phosphogluconolactonase
Zoysia japonica ssp. nagirizaki, MapMan bin assignment (PLAZA 5.0)

Identifier: 3.9.1.2
Parent bin: Carbohydrate metabolism > oxidative pentose phosphate pathway > oxidative phase

Genes assigned to this bin (5):
Zjn_sc00001.1.g04290.1.sm.mkhc Zjn_sc00050.1.g01490.1.sm.mkhc Zjn_sc00050.1.g01470.1.sm.mkhc Zjn_sc00122.1.g00950.1.sm.mkhc Zjn_sc00010.1.g01670.1.am.mk
